Pathway: Integrin signaling - Larimichthys crocea (large yellow croaker)
KEGG pathway lco04518
Organism: Larimichthys crocea (large yellow croaker) (Eukaryotes > Animals > Fishes > other Teleostei)
Derived from the reference map by orthology, which does not show that the pathway is active here.

Interactions and regulation (reference wiring, genes placed by orthology)
Key: -> activation, -| inhibition, => induced expression, =| repressed expression, --- binding, -+- dissociation, ..> indirect effect, -/- lost interaction, ... state change.
lamc3 group (lamc3, lamb4, lama2, lama1, lama3, lama5, lama4, lamb1a, lamb2, lamb2l, lamb3, lamc1, lamc2, 104929904 [LAMB1]) -> the complex of itgb1a/104934052 [ITGB1] + itga3b/104931903 [ITGA3]
vcam1b -> the complex of itga9 + itgb1a/104934052 [ITGB1]
fn1b/fn1a -> the complex of itgb1a/104934052 [ITGB1] + itga5/104933214 [ITGA5]
fn1b/fn1a -> the complex of itgav + itgb1a/104934052 [ITGB1]
col1a2 group (col1a2, col1a1a, col1a1b, col2a1a, col2a1b, col4a1, col4a2, col4a3, col4a4, col4a5, col4a6, col6a2, col6a1, col6a4a, col6a3, col9a3, col9a2, col9a1c, col9a1a, col9a1b, 104919227 [COL4A], 104919232 [COL4A], 104928878 [COL6A], 104938791 [COL6A], 104940384 [COL6A]) -> the complex of itgb1a/104934052 [ITGB1] + itga1
lamc3 group -> the complex of itgb1a/104934052 [ITGB1] + itga1
col1a2 group -> the complex of itga2.2 + itgb1a/104934052 [ITGB1]
lamc3 group -> the complex of itga2.2 + itgb1a/104934052 [ITGB1]
chad -> the complex of itga2.2 + itgb1a/104934052 [ITGB1]
reln -> the complex of itgb1a/104934052 [ITGB1] + itga3b/104931903 [ITGA3]
comp group (comp, thbs4a, thbs4b, thbs3a, thbs2a, thbs1b, thbs1a, 104934561 [THBS2S]) -> the complex of itgb1a/104934052 [ITGB1] + itga3b/104931903 [ITGA3]
lamc3 group -> the complex of itgb1a/104934052 [ITGB1] + 104928702 [ITGA6]/104932606 [ITGA6]
tnr group (tnr, tnxbb, tncb, tnn, 104930937 [TN]) -> the complex of itga9 + itgb1a/104934052 [ITGB1]
vcam1b -> the complex of itgb1a/104934052 [ITGB1] + itga4
104939795 [C3] -> the complex of 109138259 [ITGAM] + itgb2
fga/fgb/fgg -> the complex of 109138259 [ITGAM] + itgb2
fn1b/fn1a -> the complex of itga8 + itgb1a/104934052 [ITGB1]
vtna/vtnb -> the complex of itga8 + itgb1a/104934052 [ITGB1]
tnr group -> the complex of itga8 + itgb1a/104934052 [ITGB1]
fbn1 -> the complex of itgb1a/104934052 [ITGB1] + itga5/104933214 [ITGA5]
comp group -> the complex of itgb1a/104934052 [ITGB1] + itga5/104933214 [ITGA5]
vtna/vtnb -> the complex of itgav + itgb1a/104934052 [ITGB1]
vtna/vtnb -> the complex of itgav + itgb3a/itgb3
fn1b/fn1a -> the complex of itgav + itgb3a/itgb3
104935215 [VWF]/104935217 [VWF] -> the complex of itgav + itgb3a/itgb3
col1a2 group -> the complex of itga10 + itgb1a/104934052 [ITGB1]
col1a2 group -> the complex of itga11a/itga11b + itgb1a/104934052 [ITGB1]
lamc3 group -> the complex of itgb1a/104934052 [ITGB1] + itga7
lamc3 group -> the complex of 104928702 [ITGA6]/104932606 [ITGA6] + itgb4
fn1b/fn1a -> itga4
fn1b/fn1a -> the complex of itgb1a/104934052 [ITGB1] + itga4
comp group -> the complex of itgb1a/104934052 [ITGB1] + itga4
vcam1b -> itga4
104939795 [C3] -> itgb2
fga/fgb/fgg -> itgb2
vcam1b -> itgb2
fga/fgb/fgg -> itgb2
the complex of npnta + frem2b group (frem2b, frem1a, frem1b, 104925192 [FREM1_2]) + fras1 -> the complex of itga8 + itgb1a/104934052 [ITGB1]
fn1b/fn1a -> the complex of itga2b + itgb3a/itgb3
104935215 [VWF]/104935217 [VWF] -> the complex of itga2b + itgb3a/itgb3
comp group -> the complex of itga2b + itgb3a/itgb3
fga/fgb/fgg -> the complex of itga2b + itgb3a/itgb3
comp group -> the complex of itgav + itgb3a/itgb3
vtna/vtnb -> the complex of itgav + itgb5
fga/fgb/fgg -> the complex of itgav + itgb3a/itgb3
tgfb1a -> the complex of itgav + itgb5
fn1b/fn1a -> itgb2
vtna/vtnb -> the complex of itga2b + itgb3a/itgb3
fn1b/fn1a -> the complex of itgb6 + itgav
tnr group -> the complex of itgb6 + itgav
fn1b/fn1a -> the complex of itgb8 + itgav
tgfb1a -> the complex of itgb6 + itgav
tgfb1a -> the complex of itgb8 + itgav
chad group (lamc3, chad, col1a2, col1a1a, col1a1b, col2a1a, col2a1b, col4a1, col4a2, col4a3, col4a4, col4a5, col4a6, col6a2, col6a1, col6a4a, col6a3, col9a3, col9a2, col9a1c, col9a1a, col9a1b, comp, thbs4a, thbs4b, thbs3a, thbs2a, frem2b, frem1a, frem1b, fbn1, fga, fgb, fgg, lamb4, fn1b, fn1a, npnta, lama2, lama1, tnr, tnxbb, tncb, tnn, lama3, lama5, lama4, lamb1a, lamb2, lamb2l, lamb3, lamc1, lamc2, reln, tgfb1a, thbs1b, thbs1a, vcam1b, vtna, vtnb, fras1, 104919227 [COL4A], 104919232 [COL4A], 104928878 [COL6A], 104938791 [COL6A], 104940384 [COL6A], 104934561 [THBS2S], 104925192 [FREM1_2], 104930937 [TN], 104929904 [LAMB1], 104939795 [C3], 104935215 [VWF], 104935217 [VWF], si:dkey-30c15.12, 104936033 [CDH1]) -> the complex of itgb1a group (itgb1a, itgb2, itgb3a, itgb3, itgb4, itgb5, itgb6, itgb8, 104934052 [ITGB1]) + itga11a group (itga11a, itga11b, itga1, itga2.2, itga2b, itga3b, itga4, itga5, itga7, itga9, zmp:0000001082, itgav, itga10, itga8, 104928702 [ITGA6], 104932606 [ITGA6], 104931903 [ITGA3], 104933214 [ITGA5], 104920396 [ITGAL], 109138259 [ITGAM])
the complex of itgb1a group + itga11a group -> flna/flnba; tln2b/tln2a/tln1; vcl/104939608 [VCL]; pxna/pxnb; actn4/actn1; fermt2/fermt1/fermt3b; the complex of parvb/parvg/parvaa + lims2/104926283 [LIMS1_2] + ilk/104919841 [ILK]; ptk2aa/104938545 [PTK2]; src/104928382 [SRC]
pxna/pxnb -> actb1/actb2/104939525 [ACTB_G1]
vcl/104939608 [VCL] -> actb1/actb2/104939525 [ACTB_G1]
tln2b/tln2a/tln1 -> actb1/actb2/104939525 [ACTB_G1]
flna/flnba -> actb1/actb2/104939525 [ACTB_G1]
the complex of parvb/parvg/parvaa + lims2/104926283 [LIMS1_2] + ilk/104919841 [ILK] -> actb1/actb2/104939525 [ACTB_G1]; arhgef6
arhgef6 -> rac1 group (rac1, rac1b, rac2, rac3a, rac3b); cdc42 group (cdc42, cdc42l, 104924679 [CDC42], 104935006 [CDC42])
cdc42 group -> actb1/actb2/104939525 [ACTB_G1] (indirect effect)
rac1 group -> actb1/actb2/104939525 [ACTB_G1] (indirect effect)
actn4/actn1 -> actb1/actb2/104939525 [ACTB_G1]
src/104928382 [SRC] -> pik3r2 group (pik3r2, pik3r1, pik3r3b, pik3cb, pik3cd, 104928409 [PIK3R1_2_3], 104935068 [PIK3R1_2_3], 104935222 [PIK3R1_2_3], 104921281 [PIK3CA_B_D], 104933269 [PIK3CA_B_D], zgc:158659)
pik3r2 group -> akt3b group (akt3b, akt1, akt3a, akt2, 104935530 [AKT]) (indirect effect)
akt3b group -> mtor (phosphorylation)
ptk2aa/104938545 [PTK2] -> pik3r2 group
ilk/104919841 [ILK] -| gsk3ba (phosphorylation)
ilk/104919841 [ILK] -> akt3b group (phosphorylation)
gsk3ba -| ctnnb1/104922057 [CTNNB1] (phosphorylation)
ctnnb1/104922057 [CTNNB1] -> ccnd1 group (ccnd1, ccnd2a, ccndx, ccnd3, 104939589 [CCND1], 104926717 [CCND2]) (indirect effect)
egf group (egf, vegfd, vegfc, hgfb, hgfa, igf1, igf3, pdgfab, pdgfaa, pdgfba, pdgfc, pdgfd, vegfba, vegfab, vegfaa, 104937628 [VEGFC_D], 104919815 [PGF]) -> egfra group (egfra, erbb2, kdrl, flt4, igf1rb, igf1ra, kdr, met, pdgfra, pdgfrb, 104937534 [EGFR], 104919444 [PDGFRB])
egfra group --- 104932099 [NCK2]
104932099 [NCK2] --- lims2/104926283 [LIMS1_2]

Genes
pik3cb (104919391): phosphatidylinositol 4,5-bisphosphate 3-kinase catalytic subunit beta isoform [K00922; EC 2.7.1.153]
104921281: phosphatidylinositol 4,5-bisphosphate 3-kinase catalytic subunit alpha isoform [K00922; EC 2.7.1.153]
pik3cd (104927097): phosphatidylinositol 4,5-bisphosphate 3-kinase catalytic subunit delta isoform isoform X1 [K00922; EC 2.7.1.153]
104933269: phosphatidylinositol 4,5-bisphosphate 3-kinase catalytic subunit alpha isoform [K00922; EC 2.7.1.153]
zgc:158659 (104934900): phosphatidylinositol 4,5-bisphosphate 3-kinase catalytic subunit alpha isoform [K00922; EC 2.7.1.153]
104922057: catenin beta-1 [K02105]
ctnnb1 (104928105): catenin beta-1 [K02105]
pik3r2 (104921004): phosphatidylinositol 3-kinase regulatory subunit gamma isoform X1 [K02649]
104928409: phosphatidylinositol 3-kinase regulatory subunit gamma isoform X1 [K02649]
pik3r1 (104930938): phosphatidylinositol 3-kinase regulatory subunit alpha isoform X2 [K02649]
pik3r3b (104934458): phosphatidylinositol 3-kinase regulatory subunit gamma isoform X3 [K02649]
104935068: phosphatidylinositol 3-kinase regulatory subunit gamma [K02649]
104935222: phosphatidylinositol 3-kinase regulatory subunit alpha isoform X1 [K02649]
gsk3ba (104936875): glycogen synthase kinase-3 beta isoform X1 [K03083; EC 2.7.11.26]
104935215: LOW QUALITY PROTEIN: von Willebrand factor [K03900]
104935217: von Willebrand factor [K03900]
fga (104938449): fibrinogen alpha chain [K03903]
fgb (104938451): fibrinogen beta chain precursor [K03904]
fgg (104917846): fibrinogen gamma chain [K03905]
104939795: complement C3 [K03990]
egf (104917921): pro-epidermal growth factor [K04357]
pdgfab (104925707): platelet-derived growth factor subunit A [K04359]
pdgfaa (104938193): platelet-derived growth factor subunit A [K04359]
egfra (104917709): epidermal growth factor receptor [K04361; EC 2.7.10.1]
104937534: melanoma receptor tyrosine-protein kinase [K04361; EC 2.7.10.1]
pdgfra (104919088): platelet-derived growth factor receptor alpha isoform X1 [K04363; EC 2.7.10.1]
rac1 (104918062): ras-related C3 botulinum toxin substrate 1 [K04392]
rac1b (104918805): ras-related C3 botulinum toxin substrate 1 [K04392]
cdc42 (104923623): cell division control protein 42 homolog isoform X1 [K04393]
104924679: cell division control protein 42 homolog isoform X1 [K04393]
cdc42l (104932543): cell division control protein 42 homolog [K04393]
104935006: cell division control protein 42 homolog [K04393]
flna (104935653): filamin-A isoform X1 [K04437]
akt3b (104918516): RAC-gamma serine/threonine-protein kinase [K04456; EC 2.7.11.1]
akt1 (104924791): RAC-alpha serine/threonine-protein kinase [K04456; EC 2.7.11.1]
akt3a (104931217): RAC-gamma serine/threonine-protein kinase isoform X1 [K04456; EC 2.7.11.1]
104935530: RAC-beta serine/threonine-protein kinase [K04456; EC 2.7.11.1]
akt2 (104940519): RAC-beta serine/threonine-protein kinase [K04456; EC 2.7.11.1]
ccnd1 (104937240): G1/S-specific cyclin-D1 [K04503]
104939589: G1/S-specific cyclin-D1 [K04503]
comp (104920415): thrombospondin-4 [K04659]
thbs4a (104921293): thrombospondin-4-B [K04659]
thbs4b (104922466): thrombospondin-4-B-like [K04659]
104934561: thrombospondin-2 [K04659]
thbs3a (104937267): thrombospondin-3a [K04659]
thbs2a (104940043): thrombospondin-2 isoform X1 [K04659]
erbb2 (104926899): receptor tyrosine-protein kinase erbB-2 isoform X1 [K05083; EC 2.7.10.1]
igf1rb (104920736): insulin-like growth factor 1 receptor [K05087; EC 2.7.10.1]
igf1ra (104921706): LOW QUALITY PROTEIN: insulin-like growth factor 1 receptor [K05087; EC 2.7.10.1]
104919444: platelet-derived growth factor receptor beta [K05089; EC 2.7.10.1]
pdgfrb (104927056): platelet-derived growth factor receptor beta [K05089; EC 2.7.10.1]
kdrl (104923474): vascular endothelial growth factor receptor kdr-like [K05096; EC 2.7.10.1]
flt4 (104930066): vascular endothelial growth factor receptor 3 [K05097; EC 2.7.10.1]
kdr (104919091): vascular endothelial growth factor receptor 2 isoform X1 [K05098; EC 2.7.10.1]
met (104931751): hepatocyte growth factor receptor isoform X1 [K05099; EC 2.7.10.1]
vegfba (104925542): vascular endothelial growth factor B [K05448]
vegfab (104925623): vascular endothelial growth factor A-A isoform X1 [K05448]
vegfaa (104932871): vascular endothelial growth factor A-A isoform X2 [K05448]
vegfd (104919793): vascular endothelial growth factor D [K05449]
vegfc (104936729): vascular endothelial growth factor C isoform X1 [K05449]
104937628: vascular endothelial growth factor C [K05449]
pdgfc (104928604): platelet-derived growth factor C [K05450]
pdgfd (104929855): platelet-derived growth factor D isoform X1 [K05450]
igf1 (104926290): insulin-like growth factor I precursor [K05459]
igf3 (104935275): insulin-like growth factor I [K05459]
hgfb (104918123): hepatocyte growth factor [K05460]
hgfa (104918795): hepatocyte growth factor isoform X2 [K05460]
lamc1 (104937399): laminin subunit gamma-1 [K05635]
104929904: laminin subunit beta-1 isoform X1 [K05636]
lamb1a (104933728): laminin subunit beta-1 isoform X1 [K05636]
lama2 (104929878): laminin subunit alpha-2 isoform X1 [K05637]
lama1 (104934322): laminin subunit alpha-1 isoform X1 [K05637]
si:dkey-30c15.12 (104918151): B-cadherin [K05689]
104936033: B-cadherin [K05689]
actb1 (104921174): actin, cytoplasmic 2 [K05692]
actb2 (104932075): actin, cytoplasmic 1 [K05692]
104939525: actin, cytoplasmic [K05692]
actn4 (104927498): alpha-actinin-4 isoform X1 [K05699]
actn1 (104929780): alpha-actinin-1 isoform X1 [K05699]
104939608: vinculin isoform X7 [K05700]
vcl (109139843): vinculin [K05700]
src (104923863): proto-oncogene tyrosine-protein kinase Src isoform X1 [K05704; EC 2.7.10.2]
104928382: proto-oncogene tyrosine-protein kinase Src isoform X1 [K05704; EC 2.7.10.2]
fn1b (104918250): fibronectin isoform X2 [K05717]
fn1a (104919608): fibronectin [K05717]
zmp:0000001082 (104920395): integrin alpha-L [K05718]
104920396: integrin alpha-L [K05718]
itgb1a (104924090): integrin beta-1 isoform X1 [K05719]
104934052: integrin beta-1 [K05719]
ptk2aa (104919513): focal adhesion kinase 1 isoform X1 [K05725; EC 2.7.10.2]
104938545: focal adhesion kinase 1 isoform X1 [K05725; EC 2.7.10.2]
arhgef6 (104917991): rho guanine nucleotide exchange factor 6 isoform X1 [K05729]
pxna (104927947): paxillin isoform X1 [K05760]
pxnb (104936127): histone-lysine N-methyltransferase SETD1B isoform X1 [K05760]
col1a2 (104927463): collagen alpha-2(I) chain isoform X1 [K06236]
col1a1a (104932212): collagen alpha-1(I) chain [K06236]
col1a1b (104933943): collagen alpha-1(I) chain [K06236]
104919227: collagen alpha-4(IV) chain [K06237]
104919232: collagen alpha-5(IV) chain isoform X1 [K06237]
col4a1 (104928451): collagen alpha-1(IV) chain [K06237]
col4a2 (104932354): collagen alpha-2(IV) chain isoform X1 [K06237]
col4a3 (104933376): collagen alpha-5(IV) chain-like isoform X1 [K06237]
col4a4 (104933377): collagen alpha-4(IV) chain [K06237]
col4a5 (104934580): collagen alpha-5(IV) chain isoform X3 [K06237]
col4a6 (104935021): collagen alpha-6(IV) chain isoform X2 [K06237]
104928878: collagen alpha-2(VI) chain [K06238]
col6a2 (104934206): collagen alpha-2(VI) chain isoform X2 [K06238]
col6a1 (104934208): collagen alpha-1(VI) chain [K06238]
col6a4a (104937519): collagen alpha-6(VI) chain isoform X1 [K06238]
col6a3 (104938747): collagen alpha-3(VI) chain [K06238]
104938791: collagen alpha-6(VI) chain-like [K06238]
104940384: collagen alpha-3(VI) chain-like isoform X1 [K06238]
lama3 (104918308): laminin subunit alpha-3 isoform X1 [K06240]
lama5 (104934349): laminin subunit alpha-5 isoform X1 [K06240]
lama4 (104922932): laminin subunit alpha-4 [K06241]
lamb2 (104931246): laminin subunit beta-2 isoform X1 [K06243]
lamb2l (104931248): laminin subunit beta-2 [K06243]
lamb3 (104922486): laminin subunit beta-3 [K06244]
lamb4 (104933731): laminin subunit beta-4 [K06245]
lamc2 (104937404): laminin subunit gamma-2 [K06246]
lamc3 (104924923): laminin subunit gamma-3 [K06247]
chad (109142191): chondroadherin [K06248]
reln (104940675): reelin isoform X1 [K06249; EC 3.4.21.-]
vtna (104922848): vitronectin isoform X1 [K06251]
vtnb (104934406): vitronectin [K06251]
tnr (104929192): tenascin-R isoform X3 [K06252]
tnxbb (104930582): tenascin-X isoform X1 [K06252]
tncb (104930867): tenascin isoform X1 [K06252]
104930937: tenascin isoform X1 [K06252]
tnn (104936863): tenascin-N isoform X3 [K06252]
tln2b (104917849): talin-2 isoform X4 [K06271]
tln2a (104918545): talin-2 isoform X1 [K06271]
tln1 (104933462): talin-1 [K06271]
104919841: integrin-linked protein kinase [K06272; EC 2.7.11.1]
ilk (104923817): integrin-linked protein kinase [K06272; EC 2.7.11.1]
parvb (104936221): beta-parvin isoform X1 [K06275]
parvg (104936222): gamma-parvin isoform X1 [K06275]
parvaa (104936260): alpha-parvin [K06275]
109138259: integrin alpha-M-like isoform X1 [K06461]
itgb2 (104938242): integrin beta-2 [K06464]
itga2b (104938137): integrin alpha-IIb isoform X1 [K06476]
itga1 (104932737): integrin alpha-1 [K06480]
itga2.2 (104922975): integrin alpha-2 [K06481]
itga3b (104923253): integrin alpha-3 isoform X1 [K06482]
104931903: integrin alpha-3 isoform X1 [K06482]
itga4 (104932944): integrin alpha-4 [K06483]
itga5 (104919896): integrin alpha-5 [K06484]
104933214: integrin alpha-5 [K06484]
104928702: integrin alpha-6 [K06485]
104932606: integrin alpha-6 isoform X1 [K06485]
itgav (104935588): integrin alpha-V [K06487]
itgb3a (104926218): integrin beta-3 [K06493]
itgb3 (104930968): integrin beta-3 [K06493]
itgb4 (104924907): integrin beta-4 isoform X1 [K06525]
vcam1b (104936354): vascular cell adhesion protein 1 [K06527]
itga7 (104939938): integrin alpha-7 isoform X1 [K06583]
itga8 (104940363): integrin alpha-8 [K06584]
itga9 (104918624): integrin alpha-9 [K06585]
itga10 (104934675): integrin alpha-10 [K06586]
itga11a (104920461): integrin alpha-11 isoform X1 [K06587]
itga11b (104936932): integrin alpha-11 [K06587]
itgb5 (104926275): integrin beta-5 [K06588]
itgb6 (104918253): integrin beta-6 [K06589]
itgb8 (104936837): integrin beta-8 [K06591]
npnta (104926963): nephronectin [K06824]
fbn1 (104920312): fibrillin-1 isoform X1 [K06825]
mtor (104919512): serine/threonine-protein kinase mTOR isoform X1 [K07203; EC 2.7.11.1]
rac2 (104925434): ras-related C3 botulinum toxin substrate 2 (rho family, small GTP binding protein Rac2) [K07860]
rac3a (104927171): ras-related C3 botulinum toxin substrate 3 [K07861]
rac3b (104929536): ras-related C3 botulinum toxin substrate 3 isoform X1 [K07861]
col9a3 (104919632): collagen alpha-3(IX) chain isoform X1 [K08131]
col9a2 (104920416): collagen alpha-2(IX) chain [K08131]
col9a1c (104925495): collagen alpha-1(IX) chain isoform X1 [K08131]
col9a1a (104932776): collagen alpha-1(IX) chain isoform X1 [K08131]
col9a1b (104940202): collagen alpha-1(IX) chain isoform X2 [K08131]
ccnd2a (104922121): G1/S-specific cyclin-D2-like [K10151]
104926717: G1/S-specific cyclin-D2 [K10151]
ccndx (104939073): G1/S-specific cyclin-D2 [K10151]
ccnd3 (104927998): G1/S-specific cyclin-D3 [K10152]
tgfb1a (109141681): transforming growth factor beta-1 proprotein [K13375]
thbs1b (104926707): thrombospondin-1-like [K16857]
thbs1a (104934764): thrombospondin-1 [K16857]
104919815: vascular endothelial growth factor A-like isoform X1 [K16859]
fermt1 (104920855): fermitin family homolog 1 isoform X2 [K17082]
fermt2 (104922406): fermitin family homolog 2 isoform X1 [K17083]
fermt3b (104925530): fermitin family homolog 3 [K17084]
pdgfba (104925464): G-box-binding factor [K17386]
col2a1a (104919652): collagen alpha-1(II) chain isoform X1 [K19719]
col2a1b (104919954): collagen alpha-1(II) chain isoform X1 [K19719]
104932099: NCK adaptor protein 2 [K19862]
104926283: LIM and senescent cell antigen-like-containing domain protein 1 isoform X2 [K23354]
lims2 (109136672): LIM and senescent cell antigen-like-containing domain protein 1 isoform X1 [K23354]
fras1 (104935274): extracelluar matrix protein FRAS1 [K23379]
frem2b (104923308): FRAS1-related extracellular matrix protein 2 [K23380]
104925192: FRAS1-related extracellular matrix protein 2 [K23380]
frem1a (104932820): FRAS1-related extracellular matrix protein 1 isoform X1 [K23380]
frem1b (104935235): FRAS1-related extracellular matrix protein 1 [K23380]
flnba (104936022): filamin-B isoform X1 [K27392]
